Organism: Ficedula albicollis. Proteins placed by automatic annotation (unreviewed entries).

Other members. Genes: PAPSS1 (U3KCX2), PAPSS2 (U3KF91)

Pathway: sulfate assimilation (sulfur metabolism) in Ficedula albicollis.
